Organism: Homo sapiens
Category: Metabolic

## Description
14-Methylpentacosanoylcarnitine is an acylcarnitine. The general role of acylcarnitines is to transport acyl-groups, organic acids and fatty acids, from the cytoplasm into the mitochondria so that they can be broken down to produce energy. As part of this process, 14-methylpentacosanoic acid is first transported into the cell via the long-chain fatty acid transport protein 1 (FATP1). Once inside the cell it undergoes a reaction to form an acyl-CoA derivative called 14-methylpentacosanoyl-CoA. This reaction is facilitated by the long-chain fatty-acid CoA ligase 1 protein, which adds a CoA moiety to appropriate acyl groups. Many acyl-CoA groups will then further react with other zwitterionic compounds such as carnitine (to form acylcarnitines) and amino acids (to form acyl amides). The carnitine needed to form acylcarnitines inside the cell is transported into the cell by the organic cation/carnitine transporter 2. In forming an acylcarnitine derivative, 14-methylpentacosanoyl-CoA reacts with L-carnitine to form 14-methylpentacosanoylcarnitine. This reaction is catalyzed by carnitine O-palmitoyltransferase. This enzyme resides in the mitochondrial outer membrane. While this reaction takes place, the 14-methylpentacosanoylcarnitine is moved into the mitochondrial intermembrane space. Following the reaction, the newly synthesized acylcarnitine is transported into the mitochondrial matrix by a mitochondrial carnitine/acylcarnitine carrier protein found in the mitochondrial inner membrane. Once in the matrix, 14-methylpentacosanoylcarnitine can react with the carnitine O-palmitoyltransferase 2 enzyme found in the mitochondrial inner membrane to once again form 14-methylpentacosanoyl-CoA and L-carnitine. 14-Methylpentacosanoyl-CoA then enters into the mitochondrial beta-oxidation pathway to form aceytl-CoA. Acetyl-CoA can go on to enter the TCA cycle, or it can react with L-carnitine to form L-acetylcarnitine in a reaction catalyzed by Carnitine O-acetyltransferase. This reaction can occur in both directions, and L-acetylcarnitine and CoA can react to form acetyl-CoA and L-carnitine in certain circumstances. Finally, acetyl-CoA in the cytosol can be catalyzed by acetyl-CoA carboxylase 1 to form malonyl-CoA, which inhibits the action of carnitine O-palmitoyltransferase 1, thereby preventing 14-methylpentacosanoylcarnitine from forming and thereby preventing it from being transported into the mitochondria.

## Proteins
Carnitine O-palmitoyltransferase 1, liver isoform (CPT1A, P50416); Long-chain fatty acid transport protein 1 (SLC27A1, Q6PCB7); Mitochondrial carnitine/acylcarnitine carrier protein (SLC25A20, O43772); Long-chain-fatty-acid--CoA ligase 1 (ACSL1, P33121); Acetyl-CoA carboxylase 1 (ACACA, Q13085); Malonyl-CoA decarboxylase, mitochondrial (MLYCD, O95822); Carnitine O-palmitoyltransferase 2, mitochondrial (CPT2, P23786); Carnitine O-acetyltransferase (CRAT, P43155); Transporter

## Genes in the diagram
SLC22A5

## Compounds and other labels in the diagram
Acetyl-CoA; Adenosine monophosphate; Adenosine triphosphate; Biotin; Carbon dioxide; Coenzyme A; Fatty Acids; L-Acetylcarnitine; L-Carnitine; Magnesium; Malonyl-CoA; Manganese; Pyrophosphate

## Reactions among these elements
1. Malonyl-CoA => Acetyl-CoA + Carbon dioxide; enzyme: Malonyl-CoA decarboxylase, mitochondrial (MLYCD)
2. Acetyl-CoA + L-Carnitine <=> L-Acetylcarnitine + Coenzyme A; enzyme: Carnitine O-acetyltransferase (CRAT)
3. L-Acetylcarnitine + L-Carnitine => Acetyl-CoA + Coenzyme A; enzyme: Carnitine O-acetyltransferase (CRAT)
4. Acetyl-CoA => Malonyl-CoA; enzyme: Acetyl-CoA carboxylase 1 (ACACA)

## References
PMID 1607358, PMID 8584017, PMID 14702039, PMID 12189492, PMID 7892212

Pathway: Acylcarnitine 14-Methylpentacosanoylcarnitine (SMP0123806, PW125262)